KBase model GCF_000007305.1: Thiamine metabolism
Organism: Pyrococcus furiosus DSM 3638
7 reactions and 6 genes.
The model file names no subsystems; reactions are grouped by the subsystem or pathway that their identifiers have in BiGG, VMH, KEGG or MetaCyc, so a group may be only a fragment of its pathway.

- H2O + Thiamin → H+ + Toxopyrimidine + 4-Methyl-5--2-hydroxyethyl-thiazole in the cytosol. Thiamin hydrolase (EC 3.5.99.2), encoded by PF_RS06685.
- ATP + Toxopyrimidine ⇌ ADP + H+ + 4-Amino-5-phosphomethyl-2-methylpyrimidine in the cytosol. ATP:4-amino-5-hydroxymethyl-2-methylpyrimidine 5-phosphotransferase (EC 2.7.1.49), encoded by PF_RS06665.
- ATP + H+ + 4-Amino-5-phosphomethyl-2-methylpyrimidine ⇌ ADP + 4-Amino-2-methyl-5-diphosphomethylpyrimidine in the cytosol. ATP:4-amino-2-methyl-5-phosphomethylpyrimidine phosphotransferase (EC 2.7.4.7), encoded by PF_RS06665.
- 4-Methyl-5--2-phosphoethyl-thiazole + 4-Amino-2-methyl-5-diphosphomethylpyrimidine ⇌ PPi + Thiamine phosphate in the cytosol. 2-methyl-4-amino-5-hydroxymethylpyrimidine-diphosphate:4-methyl-5-(2-phosphoethyl)-thiazole 2-methyl-4-aminopyridine-5-methenyltransferase (EC 2.5.1.3), encoded by (PF_RS03070 and PF_RS06665) or thiE.
- ATP + H+ + Thiamine phosphate ⇌ ADP + TPP in the cytosol. ATP:thiamin-phosphate phosphotransferase (EC 2.7.4.16), encoded by PF_RS09480.
- ATP + 4-Methyl-5--2-hydroxyethyl-thiazole ⇌ ADP + H+ + 4-Methyl-5--2-phosphoethyl-thiazole in the cytosol. ATP:4-methyl-5-(2-hydroxyethyl)-thiazole 2-phosphotransferase (EC 2.7.1.50), encoded by thiM.
- Pyruvate + H+ + Glyceraldehyde3-phosphate → CO2 + 1-deoxy-D-xylulose5-phosphate in the cytosol. 1-Deoxy-D-xylulose-5-phosphate pyruvate-lyase (carboxylating) (EC 2.2.1.7), no gene assigned.